EMBL GEMs Nonlabens ulvanivorans PLR: Aromatic Compounds Degradation, Toluene Pathway
Organism: Nonlabens ulvanivorans PLR
4 reactions and 2 genes.
The model file names no subsystems; reactions are grouped by the subsystem or pathway that their identifiers have in BiGG, VMH, KEGG or MetaCyc, so a group may be only a fragment of its pathway.

- O2 + Catechol => 2-Hydroxymuconate semialdehyde in the cytosol. Catechol 2 3 dioxygenase (EC 1.13.11.2), no gene assigned.
- H2O + NAD+ + 2-Hydroxymuconate semialdehyde => 3 H+ + NADH + 2-Hydroxymuconate in the cytosol. 2 Hydroxymuconate semialdehyde (EC 1.2.1.85), encoded by WP_036585337.1.
- 2-Hydroxymuconate <=> 4-oxalocrotonate in the cytosol. 4 oxalocrotonate tautomerase (EC 5.3.2.6), no gene assigned.
- H+ + 4-oxalocrotonate => CO2 + 2-Oxopent-4-enoate in the cytosol. 4 oxalocrotonate decarboxylase, encoded by WP_036581316.1.

Genes: WP_036581316.1, WP_036585337.1